# Amino acid metabolism > biosynthesis > shikimate family > shikimate pathway > 3-dehydroquinate dehydratase and shikimate dehydrogenase

Organism: Zostera marina
Source: MapMan bin assignment (PLAZA 5.0)

Genes assigned to this bin (1):
- Zosma05g26210

Identifier: 4.1.5.1.3
Parent bin: Amino acid metabolism > biosynthesis > shikimate family > shikimate pathway
